Nicotinate and nicotinamide metabolism in Mycolicibacterium vanbaalenii PYR-1
Subsystem of KBase model GCF_000015305.1, a genome-scale metabolic model of Mycolicibacterium vanbaalenii PYR-1. It holds 12 reactions and 13 genes.
The model file names no subsystems; reactions are grouped by the subsystem or pathway that their identifiers have in BiGG, VMH, KEGG or MetaCyc, so a group may be only a fragment of its pathway.

- Phosphate + N-Ribosylnicotinamide <=> H+ + Nicotinamide + Ribose 1-phosphate in the cytosol. N-Ribosylnicotinamide:orthophosphate ribosyltransferase (EC 2.4.2.1), encoded by MVAN_RS08110.
- H2O + Nicotinamide => NH3 + Niacin in the cytosol. Nicotinamide amidohydrolase (EC 3.5.1.19, 3.5.1.4), encoded by MVAN_RS28825 and MVAN_RS09355.
- Phosphate + Nicotinate D-ribonucleoside <=> H+ + Niacin + Ribose 1-phosphate in the cytosol. Nicotinate D-ribonucleoside:orthophosphate ribosyltransferase (EC 2.4.2.1), encoded by MVAN_RS08110.
- PPi + Nicotinate ribonucleotide <=> PRPP + Niacin in the cytosol. Nicotinate D-ribonucleotide:diphosphate phosphoribosyltransferase (EC 2.4.2.11), encoded by MVAN_RS21555.
- H+ + PRPP + Quinolinate => CO2 + PPi + Nicotinate ribonucleotide in the cytosol. Nicotinate-nucleotide:pyrophosphate phosphoribosyltransferase (carboxylating) (EC 2.4.2.19), encoded by MVAN_RS14065.
- ATP + Nicotinate ribonucleotide <=> PPi + Deamido-NAD in the cytosol. ATP:nicotinamide-nucleotide adenylyltransferase (EC 2.7.7.1, 2.7.7.18), encoded by MVAN_RS19675.
- H2O + ATP + L-Glutamine + Deamido-NAD => NAD + PPi + AMP + L-Glutamate + 2 H+ in the cytosol. Deamido-NAD+:L-glutamine amido-ligase (AMP-forming) (EC 6.3.5.1), encoded by MVAN_RS19745.
- ATP + NH3 + Deamido-NAD => NAD + PPi + AMP + 2 H+ in the cytosol. deamido-NAD+:ammonia ligase (AMP-forming) (EC 6.3.1.5, 6.3.5.1), encoded by MVAN_RS19745.
- NAD + NADPH <=> NADH + NADP in the cytosol. NADPH:NAD+ oxidoreductase (B-specific) (EC 1.6.1.1, 1.6.1.2, 1.6.1.3), encoded by MVAN_RS12275 or MVAN_RS00630 or MVAN_RS00625.
- ATP + NAD <=> NADP + ADP + H+ in the cytosol. ATP:NAD+ 2'-phosphotransferase (EC 2.7.1.23), encoded by MVAN_RS16490.
- O2 + L-Aspartate => H2O2 + H+ + Iminoaspartate in the cytosol. L-aspartate:oxygen oxidoreductase (EC 1.4.3.16), encoded by MVAN_RS14060.
- Glycerone-phosphate + Iminoaspartate => 2 H2O + Phosphate + Quinolinate in the cytosol. glycerone phosphate:iminosuccinate alkyltransferase (cyclizing) (EC 2.5.1.72), encoded by MVAN_RS14055.